A KEGG organism pathway
Organism: Trabulsiella odontotermitis (Prokaryotes > Bacteria > Enterobacteria > Trabulsiella)
The steps and any description are KEGG's general ones. This genome's genes are matched to them by orthology.

Reactions
L-Tyrosine <=> 3-(4-Hydroxyphenyl)pyruvate. L-Tyrosine + 2-Oxoglutarate <=> 3-(4-Hydroxyphenyl)pyruvate + L-Glutamate (R00734, EC 2.6.1.1, 2.6.1.57, 2.6.1.9). Catalysed by aspartate aminotransferase: QMG90_08810; histidinol-phosphate aminotransferase: hisC (QMG90_13745); aromatic-amino-acid transaminase: tyrB (QMG90_20435).
Prephenate => 3-(4-Hydroxyphenyl)pyruvate. Prephenate + NAD+ <=> 3-(4-Hydroxyphenyl)pyruvate + CO2 + NADH + H+ (R01728, EC 1.3.1.12). Catalysed by chorismate mutase / prephenate dehydrogenase: tyrA (QMG90_06240).

The pathway described above: Novobiocin biosynthesis - Trabulsiella odontotermitis
KEGG pathway toe00401
Class: Metabolism > Biosynthesis of other secondary metabolites
